One subsystem of KBase model GCF_000017505.1, a genome-scale metabolic model of Anaeromyxobacter sp. Fw109-5: 9 reactions and 6 genes.
The model file names no subsystems; reactions are grouped by the subsystem or pathway that their identifiers have in BiGG, VMH, KEGG or MetaCyc, so a group may be only a fragment of its pathway.

1. D-ribulose 5-phosphate formate-lyase (L-3,4-dihydroxybutan-2-one 4-phosphate-forming), EC 4.1.99.12
   D-Ribulose5-phosphate → Formate + H+ + 3-4-dihydroxy-2-butanone4-phosphate  (cytosol)
   Genes: ANAE109_RS13990 and ANAE109_RS10910
   KEGG R07281

2. 5-amino-6-(D-ribitylamino)uracil butanedionetransferase, EC 2.5.1.78
   4--1-D-Ribitylamino-5-aminouracil + 3-4-dihydroxy-2-butanone4-phosphate ⇌ 2 H2O + Phosphate + H+ + 6-7-Dimethyl-8--1-D-ribityllumazine  (cytosol)
   Genes: ANAE109_RS13985
   KEGG R04457

3. 6,7-Dimethyl-8-(1-D-ribityl)lumazine:6,7-dimethyl-8-(1-D-ribityl)lumazine 2,3-butanediyltransferase, EC 2.5.1.9
   H+ + 2 6-7-Dimethyl-8--1-D-ribityllumazine → Riboflavin + 4--1-D-Ribitylamino-5-aminouracil  (cytosol)
   Genes: ANAE109_RS13995
   KEGG R00066

4. ATP:riboflavin 5'-phosphotransferase, EC 2.7.1.26
   ATP + Riboflavin ⇌ ADP + FMN + H+  (cytosol)
   Genes: ANAE109_RS03420
   KEGG R00549

5. ATP:FMN adenylyltransferase, EC 2.7.7.2
   ATP + FMN → PPi + FAD  (cytosol)
   Genes: ANAE109_RS03420
   KEGG R00161

6. GTP 7,8-8,9-dihydrolase (diphosphate-forming), EC 3.5.4.25
   3 H2O + GTP → PPi + Formate + 3 H+ + 2,5-Diamino-6-(5'-phosphoribosylamino)-4-pyrimidineone  (cytosol)
   Genes: ANAE109_RS13990 and ANAE109_RS10910
   KEGG R00425

7. 2,5-Diamino-6-hydroxy-4-(5-phosphoribosylamino)-pyrimidine 2-aminohydrolase, EC 3.5.4.26
   H2O + H+ + 2,5-Diamino-6-(5'-phosphoribosylamino)-4-pyrimidineone → NH3 + 5-Amino-6--5-phosphoribosylaminouracil  (cytosol)
   Genes: ANAE109_RS14000
   KEGG R03459

8. 5-amino-6-(5-phosphoribitylamino)uracil:NADP+ 1'-oxidoreductase, EC 1.1.1.193
   NADP + 5-Amino-6--5-phosphoribitylaminouracil ⇌ NADPH + H+ + 5-Amino-6--5-phosphoribosylaminouracil  (cytosol)
   Genes: ANAE109_RS14000
   KEGG R03458

9. pyrimidine phosphatase, EC 3.1.3.-, 3.1.3.104
   H2O + 5-Amino-6--5-phosphoribitylaminouracil → Phosphate + 4--1-D-Ribitylamino-5-aminouracil  (cytosol)
   KEGG R07280

Subsystem: Riboflavin metabolism